# Histidine metabolism - Cobetia marina
KEGG pathway cmai00340
Organism: Cobetia marina (Prokaryotes > Bacteria > other Gammaproteobacteria > Cobetia)
The steps and any description are KEGG's general ones. This genome's genes are matched to them by orthology.
Class: Metabolism > Amino acid metabolism

Histidine biosynthesis, PRPP => histidine (module M00026, complete in this genome):
Step 1: 5-Phospho-alpha-D-ribose 1-diphosphate <=> 1-(5-Phospho-D-ribosyl)-ATP. 1-(5-Phospho-D-ribosyl)-ATP + Diphosphate <=> ATP + 5-Phospho-alpha-D-ribose 1-diphosphate (R01071, EC 2.4.2.17). Catalysed by ATP phosphoribosyltransferase: BFX80_13635; ATP phosphoribosyltransferase regulatory subunit: BFX80_11855.
Step 2: 1-(5-Phospho-D-ribosyl)-ATP => Phosphoribosyl-AMP. 1-(5-Phospho-D-ribosyl)-ATP + H2O <=> Phosphoribosyl-AMP + Diphosphate (R04035, EC 3.6.1.31). Catalysed by phosphoribosyl-ATP pyrophosphohydrolase: BFX80_01785.
Step 3: Phosphoribosyl-AMP => 5-(5-Phospho-D-ribosylaminoformimino)-1-(5-phosphoribosyl)-imidazole-4-carboxamide. Phosphoribosyl-AMP + H2O <=> 5-(5-Phospho-D-ribosylaminoformimino)-1-(5-phosphoribosyl)-imidazole-4-carboxamide (R04037, EC 3.5.4.19). Catalysed by phosphoribosyl-AMP cyclohydrolase: BFX80_08990.
Step 4: 5-(5-Phospho-D-ribosylaminoformimino)-1-(5-phosphoribosyl)-imidazole-4-carboxamide <=> N-(5'-Phospho-D-1'-ribulosylformimino)-5-amino-1-(5''-phospho-D-ribosyl)-4-imidazolecarboxamide (R04640, EC 5.3.1.16). Catalysed by phosphoribosylformimino-5-aminoimidazole carboxamide ribotide isomerase: BFX80_16215.
Step 5: N-(5'-Phospho-D-1'-ribulosylformimino)-5-amino-1-(5''-phospho-D-ribosyl)-4-imidazolecarboxamide => D-erythro-1-(Imidazol-4-yl)glycerol 3-phosphate. N-(5'-Phospho-D-1'-ribulosylformimino)-5-amino-1-(5''-phospho-D-ribosyl)-4-imidazolecarboxamide + L-Glutamine <=> D-erythro-1-(Imidazol-4-yl)glycerol 3-phosphate + 1-(5'-Phosphoribosyl)-5-amino-4-imidazolecarboxamide + L-Glutamate (R04558, EC 4.3.2.10). Catalysed by imidazole glycerol-phosphate synthase subunit HisF: BFX80_16220; imidazole glycerol-phosphate synthase subunit HisH: BFX80_16210.
Step 6: D-erythro-1-(Imidazol-4-yl)glycerol 3-phosphate => 3-(Imidazol-4-yl)-2-oxopropyl phosphate. D-erythro-1-(Imidazol-4-yl)glycerol 3-phosphate <=> 3-(Imidazol-4-yl)-2-oxopropyl phosphate + H2O (R03457, EC 4.2.1.19). Catalysed by imidazoleglycerol-phosphate dehydratase: BFX80_16205.
Step 7: 3-(Imidazol-4-yl)-2-oxopropyl phosphate <=> L-Histidinol phosphate. L-Histidinol phosphate + 2-Oxoglutarate <=> 3-(Imidazol-4-yl)-2-oxopropyl phosphate + L-Glutamate (R03243, EC 2.6.1.9). Catalysed by histidinol-phosphate aminotransferase: BFX80_07610, BFX80_16275, BFX80_16820.
Step 8: L-Histidinol phosphate => L-Histidinol. Reaction R03013. No gene is listed for this step.
Step 9: L-Histidinol => L-Histidinal. L-Histidinol + NAD+ <=> L-Histidinal + NADH + H+ (R03012, EC 1.1.1.23). Catalysed by histidinol dehydrogenase: BFX80_13630.
Step 10: L-Histidinal => L-Histidine. L-Histidinal + H2O + NAD+ <=> L-Histidine + NADH + H+ (R01163, EC 1.1.1.23). Catalysed by histidinol dehydrogenase: BFX80_13630.

Further reactions:
L-Histidine => Urocanate. L-Histidine <=> Urocanate + Ammonia (R01168, EC 4.3.1.3). Catalysed by histidine ammonia-lyase: BFX80_03755.
Imidazole-4-acetaldehyde => Imidazole-4-acetate. Imidazole-4-acetaldehyde + NAD+ + H2O <=> Imidazole-4-acetate + NADH + H+ (R04065, EC 1.2.1.3). Catalysed by aldehyde dehydrogenase (NAD+): BFX80_09920, BFX80_10625, BFX80_06960.

Modules complete in this genome:
Histidine biosynthesis, PRPP => histidine (M00026)
